# Amino acid metabolism > degradation > methionine

Organism: Eragrostis curvula
Source: MapMan bin assignment (PLAZA 5.0)

Amino acid metabolism > degradation > methionine > methionine gamma-lyase (1):
EJB05_23697

Identifier: 4.2.9
Parent bin: Amino acid metabolism > degradation
Child terms with annotated genes: Amino acid metabolism > degradation > methionine > methionine gamma-lyase (1)
